Methylglyoxal degradation in Steroidobacter denitrificans

Class: Secondary metabolite metabolism. Proteins placed by automatic annotation (unreviewed entries).

Sub-pathway: (R)-lactate from methylglyoxal
Step 2 of 2: hydroxyacylglutathione hydrolase (EC 3.1.2.6). Genes: gloB (ACG33_04650, A0A127F7K4)
  an S-(2-hydroxyacyl)glutathione + H2O = a 2-hydroxy carboxylate + glutathione + H(+) [RHEA:21864]
